Thiamine diphosphate biosynthesis in Caballeronia sordidicola

Class: Cofactor biosynthesis. Proteins placed by automatic annotation (unreviewed entries).

Sub-pathway: 4-methyl-5-(2-phosphoethyl)-thiazole from 5-(2-hydroxyethyl)-4-methylthiazole
Step 1 of 1: hydroxyethylthiazole kinase (EC 2.7.1.50). Genes: thiM (AWB64_00263, A0A158ERX6), thiM (BSU04_02100, A0A226XBH0), thiM (PAMC26510_00155, A0A242NBS4)
  5-(2-hydroxyethyl)-4-methylthiazole + ATP = 4-methyl-5-(2-phosphooxyethyl)-thiazole + ADP + H(+) [RHEA:24212]

Sub-pathway: thiamine phosphate from 4-amino-2-methyl-5-diphosphomethylpyrimidine and 4-methyl-5-(2-phosphoethyl)-thiazole
Step 1 of 1: thiamine phosphate synthase (EC 2.5.1.3). Genes: thiE (PAMC26510_00160, A0A242NAE8)
  4-methyl-5-(2-phosphooxyethyl)-thiazole + 4-amino-2-methyl-5-(diphosphooxymethyl)pyrimidine + H(+) = thiamine phosphate + diphosphate [RHEA:22328]
  2-(2-carboxy-4-methylthiazol-5-yl)ethyl phosphate + 4-amino-2-methyl-5-(diphosphooxymethyl)pyrimidine + 2 H(+) = thiamine phosphate + CO2 + diphosphate [RHEA:47848]
  2-[(2R,5Z)-2-carboxy-4-methylthiazol-5(2H)-ylidene]ethyl phosphate + 4-amino-2-methyl-5-(diphosphooxymethyl)pyrimidine + 2 H(+) = thiamine phosphate + CO2 + diphosphate [RHEA:47844]
Step 1 of 1: thiamine phosphate synthase (EC 2.5.1.3). Genes: thiE (AWB64_05213, A0A158HYN4)
  2-[(2R,5Z)-2-carboxy-4-methylthiazol-5(2H)-ylidene]ethyl phosphate + 4-amino-2-methyl-5-(diphosphooxymethyl)pyrimidine + 2 H(+) = thiamine phosphate + CO2 + diphosphate [RHEA:47844]
  4-methyl-5-(2-phosphooxyethyl)-thiazole + 4-amino-2-methyl-5-(diphosphooxymethyl)pyrimidine + H(+) = thiamine phosphate + diphosphate [RHEA:22328]
  2-(2-carboxy-4-methylthiazol-5-yl)ethyl phosphate + 4-amino-2-methyl-5-(diphosphooxymethyl)pyrimidine + 2 H(+) = thiamine phosphate + CO2 + diphosphate [RHEA:47848]
Step 1 of 1: thiamine phosphate synthase (EC 2.5.1.3). Genes: thiE (BSU04_02095, A0A226XB60)
  2-[(2R,5Z)-2-carboxy-4-methylthiazol-5(2H)-ylidene]ethyl phosphate + 4-amino-2-methyl-5-(diphosphooxymethyl)pyrimidine + 2 H(+) = thiamine phosphate + CO2 + diphosphate [RHEA:47844]
  2-(2-carboxy-4-methylthiazol-5-yl)ethyl phosphate + 4-amino-2-methyl-5-(diphosphooxymethyl)pyrimidine + 2 H(+) = thiamine phosphate + CO2 + diphosphate [RHEA:47848]
  4-methyl-5-(2-phosphooxyethyl)-thiazole + 4-amino-2-methyl-5-(diphosphooxymethyl)pyrimidine + H(+) = thiamine phosphate + diphosphate [RHEA:22328]
Step 1 of 1: thiamine phosphate synthase (EC 2.5.1.3). Genes: thiE (AWB64_00264, A0A158EUG8)
  2-(2-carboxy-4-methylthiazol-5-yl)ethyl phosphate + 4-amino-2-methyl-5-(diphosphooxymethyl)pyrimidine + 2 H(+) = thiamine phosphate + CO2 + diphosphate [RHEA:47848]
  2-[(2R,5Z)-2-carboxy-4-methylthiazol-5(2H)-ylidene]ethyl phosphate + 4-amino-2-methyl-5-(diphosphooxymethyl)pyrimidine + 2 H(+) = thiamine phosphate + CO2 + diphosphate [RHEA:47844]
  4-methyl-5-(2-phosphooxyethyl)-thiazole + 4-amino-2-methyl-5-(diphosphooxymethyl)pyrimidine + H(+) = thiamine phosphate + diphosphate [RHEA:22328]

Sub-pathway: thiamine diphosphate from thiamine phosphate
Step 1 of 1: thiamine-phosphate kinase (EC 2.7.4.16). Genes: thiL (AWB64_06086, A0A158IFM5), thiL (BSU04_00155, A0A226XD50), thiL (PAMC26510_12290, A0A242MXD9)
  thiamine phosphate + ATP = thiamine diphosphate + ADP [RHEA:15913]

Not placed at a step:
Member: phosphomethylpyrimidine synthase (EC 4.1.99.17). Genes: thiC (AWB64_00421, A0A158EVT5), thiC (BSU04_12325, A0A226X5W2), thiC (PAMC26510_00870, A0A242NAQ1)
  5-amino-1-(5-phospho-beta-D-ribosyl)imidazole + S-adenosyl-L-methionine = 4-amino-2-methyl-5-(phosphooxymethyl)pyrimidine + CO + 5'-deoxyadenosine + formate + L-methionine + 3 H(+) [RHEA:24840]
Member: thiazole synthase (EC 2.8.1.10). Genes: thiG (AWB64_05212, A0A158HYM4)
  [ThiS sulfur-carrier protein]-C-terminal-Gly-aminoethanethioate + 2-iminoacetate + 1-deoxy-D-xylulose 5-phosphate = [ThiS sulfur-carrier protein]-C-terminal Gly-Gly + 2-[(2R,5Z)-2-carboxy-4-methylthiazol-5(2H)-ylidene]ethyl phosphate + 2 H2O + H(+) [RHEA:26297]
Member: aminopyrimidine aminohydrolase (EC 3.5.99.2). Genes: PAMC26510_32155 (A0A242M873)
  4-amino-5-aminomethyl-2-methylpyrimidine + H2O = 4-amino-5-hydroxymethyl-2-methylpyrimidine + NH4(+) [RHEA:31799]
  thiamine + H2O = 5-(2-hydroxyethyl)-4-methylthiazole + 4-amino-5-hydroxymethyl-2-methylpyrimidine + H(+) [RHEA:17509]
Other members. Genes: AWB64_00265 (A0A158ETC3), AWB64_05473 (A0A158I4C3), BSU04_14510 (A0A226X375), BSU04_02090 (A0A226XBY4), PAMC26510_08525 (A0A242N2U5), PAMC26510_00165 (A0A242NAF7)
